Histidine biosynthesis in Usitatibacter palustris Swamp67

Genome GCF_013003985.1 (Betaproteobacteria); 10 of 11 orthologous groups present.

- PrsA, Phosphoribosylpyrophosphate synthetase (COG0462; EC 2.7.6.1): DSM104440_RS02220 (WP_171160393.1, 316 aa)
- HisG, ATP phosphoribosyltransferase (COG0040; EC 2.4.2.17): DSM104440_RS16185 (WP_171164427.1, 212 aa)
- HisI2, Phosphoribosyl-ATP pyrophosphohydrolase (COG0140; EC 3.6.1.31): DSM104440_RS16145 (WP_171164412.1, 106 aa)
- HisI1, Phosphoribosyl-AMP cyclohydrolase (COG0139; EC 3.5.4.19): DSM104440_RS16150 (WP_171164414.1, 131 aa)
- HisA, Phosphoribosylformimino-5-aminoimidazole carboxamide ribonucleotide (ProFAR) isomerase (COG0106; EC 5.3.1.16): DSM104440_RS16160 (WP_171164418.1, 245 aa)
- HisF, Imidazole glycerol-phosphate, synthase subunit (COG0107; EC 4.3.2.10): DSM104440_RS16155 (WP_171164416.1, 253 aa)
- HisH, Imidazole glycerol-phosphate synthase, glutamine amidotransferase subunit (COG0118; EC 4.3.2.10): DSM104440_RS16165 (WP_171164420.1, 209 aa)
- HisB2, Imidazole glycerol-phosphate dehydratase (COG0131; EC 4.2.1.19): DSM104440_RS16170 (WP_171164421.1, 195 aa)
- HisB1/GmhB, Histidinol phosphatase, HAD superfamily (COG0241; EC 3.1.3.15): DSM104440_RS02400 (WP_171160425.1, 179 aa)
- HisD, Histidinol dehydrogenase (COG0141; EC 1.1.1.23): DSM104440_RS16180 (WP_171164425.1, 436 aa)
Not found in this genome: HIS2 (COG1387)
